Organism: Billgrantia endophytica. Proteins placed by automatic annotation (unreviewed entries).

Sub-pathway: ppGpp from GDP
Step 1 of 1: guanosine-3',5'-bis(diphosphate) 3'-diphosphatase (EC 3.1.7.2). Genes: C1H69_13010 (A0A2N7U2W1)
  guanosine 3',5'-bis(diphosphate) + H2O = GDP + diphosphate + H(+) [RHEA:14253]

Pathway: ppGpp biosynthesis (purine metabolism) in Billgrantia endophytica.
